Organism: Exophiala mesophila. Proteins placed by automatic annotation (unreviewed entries).

Sub-pathway: phosphatidylethanolamine from CDP-diacylglycerol
Step 1 of 2: CDP-diacylglycerol--serine O-phosphatidyltransferase (EC 2.7.8.8). Genes: PV10_00461 (A0A0D1X4C3)
  a CDP-1,2-diacyl-sn-glycerol + L-serine = a 1,2-diacyl-sn-glycero-3-phospho-L-serine + CMP + H(+) [RHEA:16913]
Step 2 of 2: phosphatidylserine decarboxylase (EC 4.1.1.65). Genes: PSD2 (PV10_02387, A0A0D1ZL29), PSD1 (PV10_01050, A0A0D1ZRP9)
  a 1,2-diacyl-sn-glycero-3-phospho-L-serine + H(+) = a 1,2-diacyl-sn-glycero-3-phosphoethanolamine + CO2 [RHEA:20828]

Not placed at a step:
Other members. Genes: PV10_08558 (A0A0D1Z2A5)

Pathway: phosphatidylethanolamine biosynthesis (phospholipid metabolism) in Exophiala mesophila.
